Organism: Lotus japonicus
Source: MapMan bin assignment (PLAZA 5.0)

Sensor (3):
Lj1g0019984, LjContig00564g0005614, Lj6g0025439

Sensor (67):
Lj5g0004201, Lj1g0003523, Lj4g0025643, Lj1g0005043, Lj6g0017872, Lj2g0006728, Lj4g0011466, Lj2g0015453, Lj2g0017494, Lj5g0022265, Lj5g0016299, Lj1g0015314, Lj3g0028251, Lj1g0018674, LjContig00272g0004610, Lj6g0013735, Lj1g0019293, Lj4g0005499, Lj1g0026010, Lj1g0023690, Lj4g0014778, Lj4g0019983, Lj6g0007365, Lj1g0010671, Lj4g0015773,
Lj1g0002339, Lj4g0014677, Lj4g0000846, Lj2g0000548, Lj1g0022120, Lj5g0018467, Lj4g0017928, Lj3g0014669, Lj6g0025439, Lj5g0004764, Lj4g0000784, Lj2g0002413, Lj3g0020733, LjContig00564g0005614, Lj6g0010911, Lj4g0025559, Lj1g0019984, Lj1g0014603, Lj3g0027917, Lj1g0022325, Lj4g0002548, LjContig00141g0002700, LjContig00564g0009452, Lj1g0007475, Lj1g0018487,
Lj4g0009732, Lj1g0017188, Lj1g0012268, Lj1g0025352, Lj4g0004915, Lj1g0021536, Lj1g0000435, Lj6g0014729, Lj6g0006683, Lj1g0021641, Lj3g0017978, Lj4g0026437, LjContig00141g0023457, Lj1g0006476, Lj5g0017397, Lj4g0022454, Lj1g0019833

SnRK2-interacting sensor activities (8):
Lj1g0003287, Lj1g0004015, Lj1g0015313, Lj1g0016514, Lj1g0019647, Lj1g0025723, Lj3g0006104, Lj5g0013085

Sensor and kinase (24):
Lj6g0017872, Lj5g0018467, Lj5g0016299, Lj2g0005052, Lj4g0000784, LjContig00081g0021453, Lj4g0005499, Lj5g0004764, Lj1g0015314, Lj6g0014729, Lj4g0009080, LjContig00272g0004610, Lj5g0022265, Lj4g0000846, Lj1g0010671, Lj6g0013735, Lj1g0012268, Lj4g0004915, Lj1g0021641, LjContig00564g0009452, Lj1g0006476, Lj3g0005012, Lj1g0017852, LjContig00312_ERROPOS870357g0020606

Sensor and kinase (1):
Lj3g0014051

CBL-CIPK sensor and kinase complex (39):
Lj1g0004445, Lj1g0004932, Lj1g0008785, Lj1g0017066, Lj2g0003585, Lj3g0000407, Lj3g0005870, Lj3g0011468, Lj3g0020739, Lj3g0022110, Lj3g0023414, Lj3g0025733, Lj4g0000895, Lj4g0004734, Lj4g0013098, Lj4g0016885, Lj4g0018899, Lj4g0020926, Lj4g0021467, Lj4g0024597, Lj5g0002286, Lj5g0015766, Lj5g0024842, Lj6g0007598, Lj6g0008358,
Lj6g0009260, Lj6g0010838, Lj6g0013243, Lj6g0013591, Lj6g0016884, Lj6g0018358, Lj6g0021115, Lj6g0023350, Lj6g0025077, LjContig00081g0021623, LjContig00141g0001354, LjContig00141g0013856, LjContig00408g0011040, LjContig00564g0015568

MapMan bin: Multi-process regulation > calcium-dependent signalling
Identifier: 27.7
Parent bin: Multi-process regulation
Child terms with annotated genes: Multi-process regulation > calcium-dependent signalling > calcium sensor (CaM) (3); Multi-process regulation > calcium-dependent signalling > calcium sensor (CML) (67); Multi-process regulation > calcium-dependent signalling > SnRK2-interacting calcium sensor activities (8); Multi-process regulation > calcium-dependent signalling > calcium sensor and kinase (CPK) (24); Multi-process regulation > calcium-dependent signalling > calcium sensor and kinase (CCaMK) (1); Multi-process regulation > calcium-dependent signalling > CBL-CIPK calcium sensor and kinase complex (39)
